Ergosterol biosynthesis in Fusarium longipes

Class: Steroid metabolism. Proteins placed by automatic annotation (unreviewed entries).

Other members. Genes: FLONG3_4140 (A0A395SZ34)
